Glutathione metabolism - Thermodesulfobacterium sp. TA1
KEGG pathway thet00480
Organism: Thermodesulfobacterium sp. TA1 (Prokaryotes > Bacteria > Thermodesulfobacteriota > Thermodesulfobacterium)
Projected from a reference pathway through KEGG orthologs, so not all of it need apply to this organism.
Class: Metabolism > Metabolism of other amino acids

[Reactions]
* NADP+ => NADPH. Isocitrate + NADP+ <=> 2-Oxoglutarate + CO2 + NADPH + H+ (R00267, EC 1.1.1.42). Catalysed by isocitrate dehydrogenase: icd (F1847_03210).
* Putrescine => Spermidine. S-Adenosylmethioninamine + Putrescine <=> 5'-Methylthioadenosine + Spermidine (R01920, EC 2.5.1.16). Catalysed by spermidine synthase: F1847_01340, F1847_09105.
* Cadaverine => Aminopropylcadaverine. S-Adenosylmethioninamine + Cadaverine <=> 5'-Methylthioadenosine + Aminopropylcadaverine (R08359, EC 2.5.1.16). Catalysed by spermidine synthase: F1847_01340, F1847_09105.
